L-aspartate biosynthesis

Organism: Cucumis sativus
Source: CucumberCyc enzyme list, placed on PMN pathways by enzyme name (computationally predicted pathway/genome database)

Identifier: ASPARTATESYN-PWY
Synonyms: L-aspartate biosynthesis and degradation
Pathway class: L-aspartate Biosynthesis
Part of: superpathway of L-threonine biosynthesis; superpathway of L-isoleucine biosynthesis I
Linked pathways: L-aspartate -> L-homoserine biosynthesis -> NAD de novo biosynthesis I (from aspartate) -> Amino Acid Biosynthesis -> phosphopantothenate biosynthesis I; oxaloacetate -> TCA cycle I (prokaryotic)
Evidence in the reference record: experimental

Summary (from the reference record of this pathway):
In addition to be a building block for protein synthesis, aspartate, along with glutamate, glutamine, and asparagine are used to transport nitrogen through out the plant, and they represent 70% total free amino acids in Arabidopsis. Nitrogen is first assimilated from the soil into glutamine and glutamate via glutamine synthetase and glutamate synthase, and later into aspartate and asparagine via aspartate aminotransferase and asparagine synthetase. There are six genes in Arabidopsis that encode aspartate aminotransferase, two for the cytosolic isoform (ASP2 and ASP4), two (ASP5 and AtAAT) for the chloroplast, one (ASP1) for mitochondrial, and one (ASP3) for peroxisomal. ASP2 encodes the major cytosolic isoform. It is responsible for synthesizing the bulk of aspartate in the light, which supplies the precursor for asparagine synthesis in the dark[PMID 12068109]. The chloroplast, mitochondrial and peroxisomal isoforms, along with malate dehydrogenase, are predicted to be involved in shuttling reducing powers (NADH) between subcellular compartments via the malate-aspartate shuttle[PMID 16623902].

Reaction steps:
1. oxaloacetate + L-glutamate <=> L-aspartate + 2-oxoglutarate (EC 2.6.1.1; ASPAMINOTRANS-RXN)
   enzyme: aspartate transaminase, encoded by Cucsa.311430, Cucsa.207620, Cucsa.130390, Cucsa.251350, Cucsa.162690, Cucsa.097510

Genes (6): Cucsa.311430, Cucsa.207620, Cucsa.130390, Cucsa.251350, Cucsa.162690, Cucsa.097510
